One carbon pool by folate - Fastidiosipila sanguinis
KEGG pathway fsa00670
Organism: Fastidiosipila sanguinis (Prokaryotes > Bacteria > Clostridia > Fastidiosipila)
Derived from the reference map by orthology, which does not show that the pathway is active here.
Class: Metabolism > Metabolism of cofactors and vitamins

C1-unit interconversion, prokaryotes (module M00140, partly present):
1. Tetrahydrofolate <=> 5,10-Methylenetetrahydrofolate. Reaction R00945. No gene is listed for this step.
2. 5,10-Methylenetetrahydrofolate <=> 5,10-Methenyltetrahydrofolate. 5,10-Methylenetetrahydrofolate + NADP+ <=> 5,10-Methenyltetrahydrofolate + NADPH (R01220, EC 1.5.1.5). Catalysed by methylenetetrahydrofolate dehydrogenase (NADP+) / methenyltetrahydrofolate cyclohydrolase: C5Q98_02475.
3. 5,10-Methenyltetrahydrofolate <=> 10-Formyltetrahydrofolate. 5,10-Methenyltetrahydrofolate + H2O <=> 10-Formyltetrahydrofolate + H+ (R01655, EC 3.5.4.9). Catalysed by methylenetetrahydrofolate dehydrogenase (NADP+) / methenyltetrahydrofolate cyclohydrolase: C5Q98_02475.
4. 10-Formyltetrahydrofolate <=> Tetrahydrofolate. Tetrahydrofolate + Formate + ATP <=> ADP + Orthophosphate + 10-Formyltetrahydrofolate (R00943, EC 6.3.4.3). Catalysed by formate--tetrahydrofolate ligase: C5Q98_03590.

Further reactions:
L-Methionine => S-Adenosyl-L-methionine. Orthophosphate + Diphosphate + S-Adenosyl-L-methionine <=> ATP + L-Methionine + H2O (R00177, EC 2.5.1.6). Catalysed by S-adenosylmethionine synthetase: C5Q98_05155.
5,10-Methylenetetrahydrofolate <=> Dihydrofolate. dUMP + 5,10-Methylenetetrahydrofolate <=> Dihydrofolate + dTMP (R02101, EC 2.1.1.45). Catalysed by thymidylate synthase: thyA (C5Q98_00055).
Dihydrofolate <=> Tetrahydrofolate. Tetrahydrofolate + NAD+ <=> Dihydrofolate + NADH + H+ (R00936, EC 1.5.1.3). Catalysed by dihydrofolate reductase: C5Q98_03415.
Dihydrofolate <=> Tetrahydrofolate. Tetrahydrofolate + NADP+ <=> Dihydrofolate + NADPH + H+ (R00939, EC 1.5.1.3). Catalysed by dihydrofolate reductase: C5Q98_03415.
Folate => Tetrahydrofolate. Tetrahydrofolate + 2 NAD+ <=> Folate + 2 NADH + 2 H+ (R00937, EC 1.5.1.3). Catalysed by dihydrofolate reductase: C5Q98_03415.
Folate => Tetrahydrofolate. Tetrahydrofolate + 2 NADP+ <=> Folate + 2 NADPH + 2 H+ (R00940, EC 1.5.1.3). Catalysed by dihydrofolate reductase: C5Q98_03415.
Folate <=> Dihydrofolate. Dihydrofolate + NAD+ <=> Folate + NADH + H+ (R02235, EC 1.5.1.3). Catalysed by dihydrofolate reductase: C5Q98_03415.
Folate <=> Dihydrofolate. Dihydrofolate + NADP+ <=> Folate + NADPH + H+ (R02236, EC 1.5.1.3). Catalysed by dihydrofolate reductase: C5Q98_03415.
